# DNA damage response > nucleotide excision repair (NER) > multi-functional TFIIh complex > core module > subunit XPD

Organism: Brassica oleracea
Source: MapMan bin assignment (PLAZA 5.0)

Genes assigned to this bin (1):
- BolC8t46846H

Identifier: 14.6.3.2.1
Parent bin: DNA damage response > nucleotide excision repair (NER) > multi-functional TFIIh complex > core module
